One subsystem of AGORA2 Citrobacter amalonaticus YG8, a genome-scale metabolic model of Citrobacter amalonaticus YG8, version 2.01: 22 reactions and 16 genes.

reaction | equation | compartment | EC | gene rule | PMID
oxidoreductase | 2-Octaprenyl-3-methyl-6-methoxy-1,4-benzoquinone + NADPH + O2 → H2O + NADP+ + 2-Octaprenyl-3-methyl-5-hydroxy-6-methoxy-1,4-benzoquinone | cytosol | 1.14.13.- | Citrobacter_amalonaticus_YG8__.RAST.CDS.3858 | -
3-demethylubiquinone-9 3-o-methyltransferase | S-Adenosyl-L-methionine + 2-Octaprenyl-3-methyl-5-hydroxy-6-methoxy-1,4-benzoquinone ⇌ S-Adenosyl-L-homocysteine + Ubiquinone-8 | cytosol | 2.1.1.64 | Citrobacter_amalonaticus_YG8__.RAST.CDS.4574 | -
Chorismate pyruvate lyase | chorismate → 4-hydroxybenzoate + Pyruvate | cytosol | 4.1.3.40 | Citrobacter_amalonaticus_YG8__.RAST.CDS.2209 | -
Hydroxybenzoate octaprenyltransferase | 4-hydroxybenzoate + all-trans-Octaprenyl diphosphate → 3-Octaprenyl-4-hydroxybenzoate + Diphosphate | cytosol | 2.5.1.39 | Citrobacter_amalonaticus_YG8__.RAST.CDS.2210 | -
Octaprenyl-hydroxybenzoate decarboxylase | 3-Octaprenyl-4-hydroxybenzoate + H+ → 2-Octaprenylphenol + CO2 | cytosol | 4.1.1.- | Citrobacter_amalonaticus_YG8__.RAST.CDS.4178 or Citrobacter_amalonaticus_YG8__.RAST.CDS.2828 or Citrobacter_amalonaticus_YG8__.RAST.CDS.4649 | -
R04987 | 2-Octaprenylphenol + H+ + NADPH + O2 → 2-Octaprenyl-6-hydroxyphenol + H2O + NADP+ | cytosol | 1.14.13.- | Citrobacter_amalonaticus_YG8__.RAST.CDS.4184 | -
2-octaprenyl-6-hydroxyphenol methylase | 2-Octaprenyl-6-hydroxyphenol + S-Adenosyl-L-methionine → 2-Octaprenyl-6-methoxyphenol + S-Adenosyl-L-homocysteine + H+ | cytosol | 2.1.1.222, 2.1.1.64 | Citrobacter_amalonaticus_YG8__.RAST.CDS.4574 | -
2-octaprenyl-6-methoxyphenol hydroxylase | 2-Octaprenyl-6-methoxyphenol + O2 → 2-Octaprenyl-6-methoxy-1,4-benzoquinone + H2O | cytosol | 1.14.13.- | Citrobacter_amalonaticus_YG8__.RAST.CDS.2606 | -
2-octaprenyl-6-methoxyphenol hydroxylase (anaerobic) | 2-Octaprenyl-6-methoxyphenol + 2 ATP + 3 H2O + NAD+ → 2-Octaprenyl-6-methoxy-1,4-benzoquinol + 2 ADP + 3 H+ + NADH + 2 phosphate | cytosol | 1.14.13.- | - | -
2-Octaprenyl-6-methoxy-benzoquinol methylase | 2-Octaprenyl-6-methoxy-1,4-benzoquinol + S-Adenosyl-L-methionine → 2-Octaprenyl-3-methyl-6-methoxy- 1,4-benzoquinol + S-Adenosyl-L-homocysteine + H+ | cytosol | 2.1.1.201 | - | -
2-Octaprenyl-3-methyl-6-methoxy-1,4-benzoquinol hydroxylase (anaerobic) | 2-Octaprenyl-3-methyl-6-methoxy- 1,4-benzoquinol + 2 ATP + 3 H2O + NAD+ → 2-Octaprenyl-3-methyl-5-hydroxy-6-methoxy-1,4-benzoquinol + 2 ADP + 3 H+ + NADH + 2 phosphate | cytosol | 1.14.13.- | - | -
3-Dimethylubiquinonol 3-methyltransferase | 2-Octaprenyl-3-methyl-5-hydroxy-6-methoxy-1,4-benzoquinol + S-Adenosyl-L-methionine → S-Adenosyl-L-homocysteine + H+ + Ubiquinol-8 | cytosol | 2.1.1.64 | - | -
2-Octaprenylphenol hydroxylase (anaerobic) | 2-Octaprenylphenol + 2 ATP + 3 H2O + NAD+ → 2-Octaprenyl-6-hydroxyphenol + 2 ADP + 3 H+ + NADH + 2 phosphate | cytosol | - | - | -
isochorismate synthase | chorismate ⇌ Isochorismate | cytosol | 5.4.99.6 | Citrobacter_amalonaticus_YG8__.RAST.CDS.4606 or Citrobacter_amalonaticus_YG8__.RAST.CDS.3796 or Citrobacter_amalonaticus_YG8__.RAST.CDS.4606 | -
2-succinyl-5-enolpyruvyl-6-hydroxy-3-cyclohexene-1-carboxylic-acid synthase | 2-Oxoglutarate + H+ + Isochorismate → 2-Succinyl-5-enolpyruvyl-6-hydroxy-3-cyclohexene-1-carboxylate + CO2 | cytosol | 2.2.1.9 | Citrobacter_amalonaticus_YG8__.RAST.CDS.4605 | -
2-succinyl-6-hydroxy-2,4-cyclohexadiene-1-carboxylate synthase | 2-Succinyl-5-enolpyruvyl-6-hydroxy-3-cyclohexene-1-carboxylate → 2-Succinyl-6-hydroxy-2,4-cyclohexadiene-1-carboxylate + Pyruvate | cytosol | 4.2.99.20 | Citrobacter_amalonaticus_YG8__.RAST.CDS.4604 | -
O-succinylbenzoate-CoA synthase | 2-Succinyl-6-hydroxy-2,4-cyclohexadiene-1-carboxylate → H2O + o-Succinylbenzoate | cytosol | 4.2.1.- | Citrobacter_amalonaticus_YG8__.RAST.CDS.4602 | -
o-succinylbenzoate-CoA ligase | ATP + CoA + o-Succinylbenzoate → AMP + Diphosphate + O-Succinylbenzoyl-CoA | cytosol | 6.2.1.26 | Citrobacter_amalonaticus_YG8__.RAST.CDS.4601 | -
1,4-dihydroxy-2-naphthoyl-CoA synthase | H+ + O-Succinylbenzoyl-CoA → 1,4-Dihydroxy-2-naphthoyl-CoA + H2O | cytosol | - | Citrobacter_amalonaticus_YG8__.RAST.CDS.4603 | -
naphthoate synthase | O-Succinylbenzoyl-CoA → CoA + 1,4-Dihydroxy-2-naphthoate | cytosol | 4.1.3.36 | Citrobacter_amalonaticus_YG8__.RAST.CDS.4603 | -
1,4-dihydroxy-2-naphthoate octaprenyltransferase | 1,4-Dihydroxy-2-naphthoate + H+ + all-trans-Octaprenyl diphosphate → 2-Demethylmenaquinol 8 + CO2 + Diphosphate | cytosol | 2.5.1.74 | - | -
S-adenosylmethione:2-demthylmenaquinole methyltransferase (menaquinone 8) | 2-Demethylmenaquinol 8 + S-Adenosyl-L-methionine → S-Adenosyl-L-homocysteine + H+ + Menaquinol 8 | cytosol | 2.1.1.163 | - | -

Subsystem: Ubiquinone and other terpenoid-quinone biosynthesis